phytochromobilin biosynthesis

Organism: Zea mays NC358
Source: MaizeGDB_E2P2_NC358 E2P2 pathway table (computationally predicted pathway/genome database)

Reaction steps:
1. protoheme + 3 dioxygen + 6 reduced ferredoxin [iron-sulfur] cluster + 8 H+ => biliverdin-IX-α + Fe2+ + carbon monoxide + 6 oxidized ferredoxin [iron-sulfur] cluster + 3 H2O (EC 1.14.15.20; RXN-17523)
   no enzyme is linked to this step in the database
2. biliverdin-IX-α + 2 reduced ferredoxin [iron-sulfur] cluster + 2 H+ => (3Z)-phytochromobilin + 2 oxidized ferredoxin [iron-sulfur] cluster (EC 1.3.7.4; 1.3.7.4-RXN)
   enzyme: phytochromobilin:ferredoxin oxidoreductase, encoded by Zm00037ab367330
3. (3Z)-phytochromobilin => (3E)-phytochromobilin (EC 5.2.1; RXN-13968)
   no enzyme is linked to this step in the database

Genes (1): Zm00037ab367330

Identifier: PWY-7170
Pathway class: Cofactor, Carrier, and Vitamin Biosynthesis
Linked pathways: protoheme -> heme b biosynthesis I (aerobic)
Evidence in the reference record: experimental
References: PMID 16428602

Summary (from the reference record of this pathway):
Phytochromes are photoreceptors that respond to red and far-red light in photosynthetic organisms. Phytochromes are dimeric proteins with each monomer covalently attached with a bilin chromophore [PMID 16387836, 20534495]. The plant bilin chromophore (3E)-phytochromobilin is synthesized from heme in the chloroplast. The assembly of phytochrome occurs in the cytoplasm. The committed step in phytochromobilin biosynthesis is catalyzed by heme oxygenase (HO). Although HOs with other regiospecificities were known from bacteria and insects, the Arabidopsis HOs were shown to only produce biliverdin (BV) IXalpha isomer from heme [PMID 19860740]. BV is subsequently reduced in plants to (3Z)- and (3E)-phytochromobilin [PMID 7744741]. It's not clear whether the isomerization of (3Z) to (3E)-phytochromobilin is enzyme catalyzed or spontaneous. Different BV reductases with unique double bond specificities found in different organisms divert BV to distinct end products, such as bilirubin in mammals, phycocyanobilin and phycoerythrobilin in cyanobacteria and red algae, and phytochromobilin in plants and green algae [PMID 11283349].
